Carbohydrate metabolism > nucleotide sugar biosynthesis > UDP-N-acetylglucosamine biosynthesis > de novo biosynthesis
Prasinoderma coloniale, MapMan bin assignment (PLAZA 5.0)

Identifier: 3.13.9.1
Parent bin: Carbohydrate metabolism > nucleotide sugar biosynthesis > UDP-N-acetylglucosamine biosynthesis
Child terms with annotated genes: Carbohydrate metabolism > nucleotide sugar biosynthesis > UDP-N-acetylglucosamine biosynthesis > de novo biosynthesis > glutamine:fructose-6-phosphate amidotransferase (1); Carbohydrate metabolism > nucleotide sugar biosynthesis > UDP-N-acetylglucosamine biosynthesis > de novo biosynthesis > glucosamine 6-phosphate N-acetyltransferase (1); Carbohydrate metabolism > nucleotide sugar biosynthesis > UDP-N-acetylglucosamine biosynthesis > de novo biosynthesis > N-acetylglucosamine-phosphate mutase (1); Carbohydrate metabolism > nucleotide sugar biosynthesis > UDP-N-acetylglucosamine biosynthesis > de novo biosynthesis > UDP-N-acetylglucosamine pyrophosphorylase (1)

Carbohydrate metabolism > nucleotide sugar biosynthesis > UDP-N-acetylglucosamine biosynthesis > de novo biosynthesis > glutamine:fructose-6-phosphate amidotransferase (1):
- PRCOL_00001226

Carbohydrate metabolism > nucleotide sugar biosynthesis > UDP-N-acetylglucosamine biosynthesis > de novo biosynthesis > glucosamine 6-phosphate N-acetyltransferase (1):
PRCOL_00001568

Carbohydrate metabolism > nucleotide sugar biosynthesis > UDP-N-acetylglucosamine biosynthesis > de novo biosynthesis > N-acetylglucosamine-phosphate mutase (1):
PRCOL_00000375

Carbohydrate metabolism > nucleotide sugar biosynthesis > UDP-N-acetylglucosamine biosynthesis > de novo biosynthesis > UDP-N-acetylglucosamine pyrophosphorylase (1):
PRCOL_00005739
